One subsystem of EMBL GEMs Corynebacterium appendicis CIP 107643 DSM 44531, a genome-scale metabolic model of Corynebacterium appendicis CIP 107643 DSM 44531: 10 reactions and 8 genes.
The model file names no subsystems; reactions are grouped by the subsystem or pathway that their identifiers have in BiGG, VMH, KEGG or MetaCyc, so a group may be only a fragment of its pathway.

reaction | equation | compartment | EC | gene rule | PMID
Sedoheptulose 1,7-bisphosphate D-glyceraldehyde-3-phosphate-lyase | Sedoheptulose 1,7-bisphosphate ⇌ Dihydroxyacetone phosphate + D-Erythrose 4-phosphate | cytosol | 4.1.2.13 | WP_076599682.1 | -
Transaldolase | Glyceraldehyde 3-phosphate + Sedoheptulose 7-phosphate ⇌ D-Erythrose 4-phosphate + D-Fructose 6-phosphate | cytosol | 2.2.1.2 | WP_076598595.1 | -
Transketolase | D-Erythrose 4-phosphate + D-Xylulose 5-phosphate ⇌ D-Fructose 6-phosphate + Glyceraldehyde 3-phosphate | cytosol | 2.2.1.1 | WP_076598652.1 | -
Transketolase | Alpha-D-Ribose 5-phosphate + D-Xylulose 5-phosphate ⇌ Glyceraldehyde 3-phosphate + Sedoheptulose 7-phosphate | cytosol | 2.2.1.1 | WP_076598652.1 | -
Glucose 6-phosphate dehydrogenase | D-Glucose 6-phosphate + NADP+ ⇌ 6-phospho-D-glucono-1,5-lactone + H+ + NADPH | cytosol | 1.1.1.49 | WP_076598596.1 | -
6-phosphogluconolactonase | 6-phospho-D-glucono-1,5-lactone + H2O → 6-Phospho-D-gluconate + H+ | cytosol | 3.1.1.31 | WP_076598598.1 | -
Phosphogluconate dehydrogenase | 6-Phospho-D-gluconate + NADP+ → CO2 + NADPH + D-Ribulose 5-phosphate | cytosol | 1.1.1.44 | WP_084560497.1 | -
Ribulose 5-phosphate 3-epimerase | D-Ribulose 5-phosphate ⇌ D-Xylulose 5-phosphate | cytosol | 5.1.3.1 | WP_076599422.1 | -
Ribose-5-phosphate isomerase | Alpha-D-Ribose 5-phosphate ⇌ D-Ribulose 5-phosphate | cytosol | 5.3.1.6 | WP_076599626.1 | -
Sedoheptulose-bisphosphatase | H2O + Sedoheptulose 1,7-bisphosphate → Phosphate + Sedoheptulose 7-phosphate | cytosol | 3.1.3.37 | - | -

Genes: WP_076599682.1, WP_076598596.1, WP_084560497.1, WP_076598598.1, WP_076599422.1, WP_076599626.1, WP_076598595.1, WP_076598652.1

Subsystem: Pentose phosphate pathway